# Styrene degradation - Burkholderia savannae
KEGG pathway bsav00643
Organism: Burkholderia savannae (Prokaryotes > Bacteria > Betaproteobacteria > Burkholderia)
Derived from the reference map by orthology, which does not show that the pathway is active here.
Class: Metabolism > Xenobiotics biodegradation and metabolism

[Reactions]
Homogentisate => 4-Maleylacetoacetate. Homogentisate + Oxygen <=> 4-Maleylacetoacetate (R02519, EC 1.13.11.5). Catalysed by homogentisate 1,2-dioxygenase: WS86_04560.
4-Maleylacetoacetate <=> 4-Fumarylacetoacetate (R03181, EC 5.2.1.2). Catalysed by maleylacetoacetate isomerase: WS86_16295.
4-Fumarylacetoacetate => Fumarate + Acetoacetate. Acetoacetate + Fumarate <=> 4-Fumarylacetoacetate + H2O (R01364, EC 3.7.1.2). Catalysed by fumarylacetoacetase: WS86_04565; fumarylacetoacetate (FAA) hydrolase: WS86_16940.
Acrylamide => Acrylic acid. Acrylic acid + Ammonia <=> Acrylamide + H2O (R05551, EC 3.5.1.4). Catalysed by amidase: WS86_12910, WS86_18870, WS86_23310, WS86_23975, WS86_01555.
Phenylacetaldehyde => Phenylacetic acid. Phenylacetaldehyde + NAD+ + H2O <=> Phenylacetic acid + NADH + H+ (R02536, EC 1.2.1.39). Catalysed by phenylacetaldehyde dehydrogenase: WS86_23085, WS86_00560.
2-Phenylacetamide => Phenylacetic acid. 2-Phenylacetamide + H2O <=> Phenylacetic acid + Ammonia (R02540, EC 3.5.1.4). Catalysed by amidase: WS86_12910, WS86_18870, WS86_23310, WS86_23975, WS86_01555.
